# ICAM1
Organism: Sus scrofa

Receptors in cell-cell communication lists:
- IL2RA (Interleukin-2 receptor subunit alpha): listed by ConnectomeDB2025; inferred from the human pair; PMID 1976256
- ITGAL: listed by ConnectomeDB2025; inferred from the human pair; PMID 11353828, 15728350
- ITGAM: listed by ConnectomeDB2025; inferred from the human pair; PMID 11073102, 9488691
- ITGAX: listed by ConnectomeDB2025; inferred from the human pair; PMID 16252253
- ITGB2 (Integrin beta-2): listed by ConnectomeDB2025; inferred from the human pair; PMID 11353828, 14507735, 15728350, 16252253, 22996336, 9780171
- SPN: listed by ConnectomeDB2025; inferred from the human pair; PMID 1683685